Tetrahydrofolate interconversion in Candidatus Walczuchella monophlebidarum

Class: One-carbon metabolism. Proteins placed by automatic annotation (unreviewed entries).

Member: methylenetetrahydrofolate reductase (NADH) (EC 1.5.1.54); methylenetetrahydrofolate reductase [NAD(P)H] (EC 1.5.1.20). Genes: metF (FNIIJ_282, A0A068DQK3)
  (6S)-5-methyl-5,6,7,8-tetrahydrofolate + NAD(+) = (6R)-5,10-methylene-5,6,7,8-tetrahydrofolate + NADH + H(+) [RHEA:19821]
